# Non-alcoholic fatty liver disease - Mirounga angustirostris (Northern elephant seal)
KEGG pathway mano04932
Organism: Mirounga angustirostris (Northern elephant seal) (Eukaryotes > Animals > Mammals > Carnivora)
Projected from a reference pathway through KEGG orthologs, so not all of it need apply to this organism.
Only part of this genome's gene assignments is listed here.
Class: Human Diseases > Endocrine and metabolic disease

## Interactions and regulation (reference wiring, genes placed by orthology)
TNF activates TNFRSF1A.
TNFRSF1A indirectly activates NFKB1/RELA.
NFKB1/RELA induces expression of IL6.
IL6 activates IL6R.
IL6R indirectly induces expression of SOCS3.
SOCS3 inhibits IRS1/IRS2.
IRS1/IRS2 activates PIK3CD group (PIK3CD, PIK3CA, PIK3CB, PIK3R2, PIK3R1, PIK3R3).
PIK3CD group indirectly activates AKT3/AKT2/AKT1.
AKT3/AKT2/AKT1 inhibits GSK3A/GSK3B by phosphorylation.
INS activates INSR.
INSR activates IRS1/IRS2.
LEP activates LEPR.
LEPR indirectly activates PRKAA2 group (PRKAA2, PRKAA1, PRKAB1, PRKAB2, PRKAG2, PRKAG3, PRKAG1, 123860542 [PRKAG]).
D-Glucose activates MLXIPL/MLXIP/MLX.
MLXIPL/MLXIP/MLX induces expression of PKLR.
NR1H3 binds RXRA.
The complex of NR1H3 + RXRA induces expression of SREBF1.
ADIPOQ activates ADIPOR2/ADIPOR1.
ADIPOQ indirectly activates PPARA.
ADIPOR2/ADIPOR1 indirectly activates PRKAA2 group.
PPARA binds RXRA.
Fatty acid indirectly activates PPARA, RAC1, TNF, ERN1 and EIF2AK3.
Fatty acid activates FASLG.
TNF indirectly activates MAPK8/MAPK10/MAPK9.
MAPK8/MAPK10/MAPK9 activates ITCH by phosphorylation.
ITCH indirectly activates CASP8.
CASP8 activates BID.
BID indirectly activates 123860422 [CYC].
123860422 [CYC] indirectly activates CASP3 and CASP7.
RAC1 activates MAP3K11.
MAP3K11 indirectly activates MAPK8/MAPK10/MAPK9.
MAPK8/MAPK10/MAPK9 activates FOS/JUN.
EIF2AK3 phosphorylates EIF2S1.
EIF2S1 activates ATF4.
ERN1 activates TRAF2 and XBP1.
XBP1 induces expression of CEBPA.
TRAF2 activates MAP3K5 and IKBKB.
MAP3K5 activates MAPK8/MAPK10/MAPK9.
IKBKB activates NFKB1/RELA.
NFKB1/RELA induces expression of IL1B and TNF.
FASLG activates FAS.
FAS indirectly activates CASP8.
BCL2L11 activates BAX.

## Genes
SDHB (123860026): succinate dehydrogenase (ubiquinone) iron-sulfur subunit [K00235; EC 1.3.5.1]
123834777: succinate dehydrogenase (ubiquinone) cytochrome b560 subunit [K00236]
SDHC (123845881): succinate dehydrogenase (ubiquinone) cytochrome b560 subunit [K00236]
SDHD (123857810): succinate dehydrogenase (ubiquinone) membrane anchor subunit [K00237]
123858639: ubiquinol-cytochrome c reductase cytochrome c1 subunit [K00413]
123833831: ubiquinol-cytochrome c reductase core subunit 1 [K00414]
123844532: ubiquinol-cytochrome c reductase core subunit 2 [K00415]
123859648: ubiquinol-cytochrome c reductase subunit 6 [K00416]
123856313: ubiquinol-cytochrome c reductase subunit 8 [K00418]
123852932: ubiquinol-cytochrome c reductase subunit 9 [K00419]
123834303: ubiquinol-cytochrome c reductase subunit 10 [K00420]
PIK3CD (123860097): phosphatidylinositol-4,5-bisphosphate 3-kinase catalytic subunit alpha/beta/delta [K00922; EC 2.7.1.153]
PIK3CA (123863609): phosphatidylinositol-4,5-bisphosphate 3-kinase catalytic subunit alpha/beta/delta [K00922; EC 2.7.1.153]
PIK3CB (123863778): phosphatidylinositol-4,5-bisphosphate 3-kinase catalytic subunit alpha/beta/delta [K00922; EC 2.7.1.153]
BAX (123855844): apoptosis regulator BAX [K02159]
CASP3 (123847841): caspase 3 [K02187; EC 3.4.22.56]
123861005: cytochrome c oxidase subunit 5a [K02264]
123834381: cytochrome c oxidase subunit 6C-like [K02268]
COX7A2L (123850738): cytochrome c oxidase subunit 7A-related protein, mitochondrial [K02270]
123847346: cytochrome c oxidase subunit 7C, mitochondrial-like [K02272]
123849774: cytochrome c oxidase subunit 7C, mitochondrial-like [K02272]
NFKB1 (123848357): nuclear factor NF-kappa-B p105 subunit [K02580]
PIK3R2 (123833933): phosphoinositide-3-kinase regulatory subunit alpha/beta/delta [K02649]
PIK3R1 (123858722): phosphoinositide-3-kinase regulatory subunit alpha/beta/delta [K02649]
PIK3R3 (123859654): phosphoinositide-3-kinase regulatory subunit alpha/beta/delta [K02649]
GSK3B (123863417): glycogen synthase kinase 3 beta [K03083; EC 2.7.11.26]
TNF (123836918): tumor necrosis factor superfamily, member 2 [K03156]
TNFRSF1A (123844043): tumor necrosis factor receptor superfamily member 1A [K03158]
TRAF2 (123850162): TNF receptor-associated factor 2 [K03173; EC 2.3.2.27]
EIF2S1 (123861707): translation initiation factor 2 subunit 1 [K03237]
NDUFS1 (123838921): NADH dehydrogenase (ubiquinone) Fe-S protein 1 [K03934; EC 7.1.1.2]
NDUFS2 (123845876): NADH dehydrogenase (ubiquinone) Fe-S protein 2 [K03935; EC 7.1.1.2]
NDUFS3 (123857161): NADH dehydrogenase (ubiquinone) Fe-S protein 3 [K03936; EC 7.1.1.2]
NDUFS6 (123834788): NADH dehydrogenase (ubiquinone) Fe-S protein 6 [K03939]
NDUFS8 (123856879): NADH dehydrogenase (ubiquinone) Fe-S protein 8 [K03941; EC 7.1.1.2]
NDUFV1 (123856883): NADH dehydrogenase (ubiquinone) flavoprotein 1 [K03942; EC 7.1.1.2]
NDUFV2 (123852755): NADH dehydrogenase (ubiquinone) flavoprotein 2 [K03943; EC 7.1.1.2]
NDUFV3 (123863159): NADH dehydrogenase (ubiquinone) flavoprotein 3 [K03944]
NDUFA2 (123857245): NADH dehydrogenase (ubiquinone) 1 alpha subcomplex subunit 2 [K03946]
NDUFA5 (123835342): NADH dehydrogenase (ubiquinone) 1 alpha subcomplex subunit 5 [K03949]
123836687: NADH dehydrogenase (ubiquinone) 1 alpha subcomplex subunit 5 [K03949]
NDUFA8 (123849969): NADH dehydrogenase [ubiquinone] 1 alpha subcomplex subunit 8 isoform X1 [K03952]
123852641: NADH dehydrogenase [ubiquinone] 1 alpha subcomplex subunit 8-like [K03952]
NDUFA9 (123844049): NADH dehydrogenase (ubiquinone) 1 alpha subcomplex subunit 9 [K03953]
NDUFA10 (123838659): NADH dehydrogenase (ubiquinone) 1 alpha subcomplex subunit 10 [K03954]
NDUFAB1 (123844555): NADH dehydrogenase (ubiquinone) 1 alpha/beta subcomplex 1, acyl-carrier protein [K03955]
NDUFB2 (123835241): NADH dehydrogenase (ubiquinone) 1 beta subcomplex subunit 2 [K03958]
NDUFB3 (123838960): NADH dehydrogenase (ubiquinone) 1 beta subcomplex subunit 3 [K03959]
NDUFB5 (123863599): NADH dehydrogenase (ubiquinone) 1 beta subcomplex subunit 5 [K03961]
NDUFB8 (123846768): NADH dehydrogenase (ubiquinone) 1 beta subcomplex subunit 8 [K03964]
NDUFB9 (123858735): NADH dehydrogenase (ubiquinone) 1 beta subcomplex subunit 9 [K03965]
NDUFB10 (123844353): NADH dehydrogenase (ubiquinone) 1 beta subcomplex subunit 10 [K03966]
123846678: NADH dehydrogenase (ubiquinone) 1 subunit C1 [K03967]
NDUFC1 (123848234): NADH dehydrogenase (ubiquinone) 1 subunit C1 [K03967]
NDUFC2 (123857557): NADH dehydrogenase (ubiquinone) 1 subunit C2 [K03968]
ATF4 (123843233): cyclic AMP-dependent transcription factor ATF-4 [K04374]
FOS (123861800): proto-oncogene protein c-fos [K04379]
FASLG (123845410): tumor necrosis factor ligand superfamily member 6 [K04389]
FAS (123846379): tumor necrosis factor receptor superfamily member 6 [K04390]
RAC1 (123844877): Ras-related C3 botulinum toxin substrate 1 [K04392]
CASP7 (123846864): caspase 7 [K04397; EC 3.4.22.60]
CASP8 (123838954): caspase 8 [K04398; EC 3.4.22.61]
MAP3K11 (123856955): mitogen-activated protein kinase kinase kinase 11 [K04419; EC 2.7.11.25]
MAP3K5 (123836649): mitogen-activated protein kinase kinase kinase 5 [K04426; EC 2.7.11.25]
MAPK8 (123846619): mitogen-activated protein kinase 8/9/10 (c-Jun N-terminal kinase) [K04440; EC 2.7.11.24]
MAPK10 (123848431): mitogen-activated protein kinase 8/9/10 (c-Jun N-terminal kinase) [K04440; EC 2.7.11.24]
MAPK9 (123855200): mitogen-activated protein kinase 8/9/10 (c-Jun N-terminal kinase) [K04440; EC 2.7.11.24]
MAPK13 (123836936): p38 MAP kinase [K04441; EC 2.7.11.24]
MAPK14 (123837680): p38 MAP kinase [K04441; EC 2.7.11.24]
MAPK11 (123843118): p38 MAP kinase [K04441; EC 2.7.11.24]
MAPK12 (123843119): p38 MAP kinase [K04441; EC 2.7.11.24]
JUN (123859556): transcription factor AP-1 [K04448]
AKT3 (123846295): RAC serine/threonine-protein kinase [K04456; EC 2.7.11.1]
AKT2 (123855664): RAC serine/threonine-protein kinase [K04456; EC 2.7.11.1]
AKT1 (123861962): RAC serine/threonine-protein kinase [K04456; EC 2.7.11.1]
IL1B (123851068): interleukin 1 beta [K04519]
INS (123856329): insulin [K04526]
INSR (123863073): insulin receptor [K04527; EC 2.7.10.1]
SOCS3 (123853711): suppressor of cytokine signaling 3 [K04696]
BID (123841914): BH3 interacting domain death agonist [K04726]
RELA (123856953): transcription factor p65 [K04735]
IL6R (123845740): interleukin 6 receptor [K05055]
LEPR (123859519): leptin receptor [K05062]
IL6 (123836050): interleukin 6 [K05405]
LEP (123840218): leptin [K05424]
ITCH (123851699): E3 ubiquitin-protein ligase Itchy [K05632; EC 2.3.2.26]
IRS2 (123839892): insulin receptor substrate 2 [K07187]
SREBF1 (123854448): sterol regulatory element-binding transcription factor 1 [K07197]
PRKAA2 (123859565): 5'-AMP-activated protein kinase, catalytic alpha subunit [K07198; EC 2.7.11.31]
PRKAA1 (123864033): 5'-AMP-activated protein kinase, catalytic alpha subunit [K07198; EC 2.7.11.31]
PRKAB1 (123853019): 5'-AMP-activated protein kinase, regulatory beta subunit [K07199]
PRKAB2 (123859193): 5'-AMP-activated protein kinase, regulatory beta subunit [K07199]
PRKAG2 (123835152): 5'-AMP-activated protein kinase, regulatory gamma subunit [K07200]
PRKAG3 (123838847): 5'-AMP-activated protein kinase, regulatory gamma subunit [K07200]
PRKAG1 (123843782): 5'-AMP-activated protein kinase, regulatory gamma subunit [K07200]
123860542: 5'-AMP-activated protein kinase, regulatory gamma subunit [K07200]
IKBKB (123847978): inhibitor of nuclear factor kappa-B kinase subunit beta [K07209; EC 2.7.11.10]
PPARA (123843139): peroxisome proliferator-activated receptor alpha [K07294]
ADIPOQ (123863533): adiponectin [K07296]
ADIPOR2 (123844088): adiponectin receptor [K07297]
ADIPOR1 (123846010): adiponectin receptor [K07297]
123841958: cytochrome P450 family 2 subfamily E1 [K07415; EC 1.14.14.-]
RXRA (123850133): retinoid X receptor alpha [K08524]
PPARG (123833546): peroxisome proliferator-activated receptor gamma [K08530]
NR1H3 (123857171): liver X receptor alpha [K08536]
123860422: cytochrome c-like [K08738]
GSK3A (123855705): glycogen synthase kinase 3 alpha [K08822; EC 2.7.11.26]
ERN1 (123853873): serine/threonine-protein kinase/endoribonuclease IRE1 [K08852; EC 2.7.11.1, 3.1.26.-]
EIF2AK3 (123851078): eukaryotic translation initiation factor 2-alpha kinase 3 [K08860; EC 2.7.11.1]
XBP1 (123852947): X box-binding protein 1 [K09027]
CEBPA (123855520): CCAAT/enhancer binding protein (C/EBP), alpha [K09055]
MLXIPL (123844739): MAX-like protein X [K09113]
MLXIP (123853115): MAX-like protein X [K09113]
MLX (123853980): MAX-like protein X [K09113]
CXCL8 (123847611): interleukin 8 [K10030]
NDUFB11 (123845904): NADH dehydrogenase (ubiquinone) 1 beta subcomplex subunit 11 [K11351]
NDUFA12 (123843424): NADH dehydrogenase (ubiquinone) 1 alpha subcomplex subunit 12 [K11352]
NDUFA13 (123833894): NADH dehydrogenase (ubiquinone) 1 alpha subcomplex subunit 13 [K11353]
PKLR (123845261): pyruvate kinase isozymes R/L [K12406; EC 2.7.1.40]
TGFB1 (123855690): transforming growth factor beta-1 [K13375]
IRS1 (123838785): insulin receptor substrate 1 [K16172]
BCL2L11 (123851046): Bcl-2-like protein 11 [K16341]
